Organism: Szabonella alba. Proteins placed by automatic annotation (unreviewed entries).

Member: acyl phosphate:glycerol-3-phosphate acyltransferase (EC 2.3.1.275). Genes: plsY (JL811_03040, A0A8K0XYW9)
  an acyl phosphate + sn-glycerol 3-phosphate = a 1-acyl-sn-glycero-3-phosphate + phosphate [RHEA:34075]
Member: phosphate acyltransferase (EC 2.3.1.274). Genes: plsX (JL811_11240, A0A8K0VDF6)
  a fatty acyl-[ACP] + phosphate = an acyl phosphate + holo-[ACP] [RHEA:42292]

Pathway: phospholipid metabolism (lipid metabolism) in Szabonella alba.
